Organism: Lolium perenne
Source: MapMan bin assignment (PLAZA 5.0)

Genes assigned to this bin (11):
V3.Lp_chr3_0G11494, V3.Lp_chr3_0G14608, V3.Lp_chr4_0G25238, V3.Lp_chr3_0G16928, V3.Lp_chr3_0G7490, V3.Lp_chr1_0G18052, V3.Lp_chr1_0G18070, V3.Lp_chr1_0G17492, V3.Lp_chr1_0G5500, V3.Lp_chr3_0G7498, V3.Lp_chr1_0G18056

MapMan bin: Phytohormone action > gibberellin > modification and degradation > gibberellin 2-oxidase (Ga2-Ox)
Identifier: 11.6.3.4
Parent bin: Phytohormone action > gibberellin > modification and degradation
